MapMan bin: Protein homeostasis > ubiquitin-proteasome system > 26S proteasome > 19S regulatory particle > non-ATPase components > regulatory component RPN6
Species: Saccharum spontaneum
Database: MapMan bin assignment (PLAZA 5.0)
Identifier: 19.2.5.2.2.5
Parent bin: Protein homeostasis > ubiquitin-proteasome system > 26S proteasome > 19S regulatory particle > non-ATPase components

Genes assigned to this bin (7):
- Sspon.05G0010680-2B
- Sspon.05G0010680-4D
- Sspon.02G0053710-1C
- Sspon.05G0010680-3C
- Sspon.05G0010680-1A
- Sspon.02G0053710-2D
- Sspon.05G0010680-1P
